L-cysteine biosynthesis in Prauserella sediminis

Class: Amino-acid biosynthesis. Proteins placed by automatic annotation (unreviewed entries).

Sub-pathway: L-cysteine from L-homocysteine and L-serine
Step 1 of 2: cystathionine beta-synthase (EC 4.2.1.22). Genes: FB384_002651 (A0A839XM81)
  L-homocysteine + L-serine = L,L-cystathionine + H2O [RHEA:10112]
